A KEGG organism pathway
Organism: Pseudomonas wenzhouensis (Prokaryotes > Bacteria > other Gammaproteobacteria > Pseudomonas)
The steps and any description are KEGG's general ones. This genome's genes are matched to them by orthology.

Reactions
* 2,5-Dioxopentanoate => 2-Oxoglutarate. 2,5-Dioxopentanoate + NADP+ + H2O <=> 2-Oxoglutarate + NADPH + H+ (R00264, EC 1.2.1.26). Catalysed by 2,5-dioxopentanoate dehydrogenase: J7655_01470.
* L-Alanine <=> D-Alanine (R00401, EC 5.1.1.1). Catalysed by alanine racemase: alr (J7655_01540), alr (J7655_03275).
* D-Alanine => D-Alanyl-D-alanine. ATP + 2 D-Alanine <=> ADP + Orthophosphate + D-Alanyl-D-alanine (R01150, EC 6.3.2.4). Catalysed by D-alanine-D-alanine ligase: J7655_04355.
* D-Glutamine => D-Glutamate. D-Glutamine + H2O <=> D-Glutamate + Ammonia (R01579, EC 3.5.1.2). Catalysed by glutaminase: glsB (J7655_00920).
* D-Glutamate => UDP-N-acetylmuramoyl-L-alanyl-D-glutamate. ATP + UDP-N-acetylmuramoyl-L-alanine + D-Glutamate <=> ADP + Orthophosphate + UDP-N-acetylmuramoyl-L-alanyl-D-glutamate (R02783, EC 6.3.2.9). Catalysed by UDP-N-acetylmuramoylalanine--D-glutamate ligase: J7655_04335.
* L-Glutamate <=> D-Glutamate (R00260, EC 5.1.1.3). Catalysed by glutamate racemase: J7655_04825.
* D-Phenylalanine => Phenylpyruvate. D-Phenylalanine + H2O + Quinone <=> Phenylpyruvate + Ammonia + Hydroquinone (R01374, EC 1.4.5.1). Catalysed by D-amino-acid dehydrogenase: dadA (J7655_01525).
* LL-2,6-Diaminoheptanedioate <=> meso-2,6-Diaminoheptanedioate (R02735, EC 5.1.1.7). Catalysed by diaminopimelate epimerase: dapF (J7655_01635).
* meso-2,6-Diaminoheptanedioate => L-Lysine. meso-2,6-Diaminoheptanedioate <=> L-Lysine + CO2 (R00451, EC 4.1.1.20). Catalysed by diaminopimelate decarboxylase: lysA (J7655_01640).

This pathway is D-Amino acid metabolism - Pseudomonas wenzhouensis.
KEGG pathway pwz00470
Class: Metabolism > Metabolism of other amino acids
